Organism: Lonicera japonica
Source: MapMan bin assignment (PLAZA 5.0)

Genes assigned to this bin (1):
- Lj1A1044G23

MapMan bin: Secondary metabolism > terpenoids > carotenoid biosynthesis > xanthophylls > carotenoid hydroxylase activities > carotenoid hydroxylase
Identifier: 9.1.6.2.1.4
Parent bin: Secondary metabolism > terpenoids > carotenoid biosynthesis > xanthophylls > carotenoid hydroxylase activities
